AGORA2 Lactobacillus amylovorus GRL1118: Pyrimidine synthesis
Organism: Lactobacillus amylovorus GRL1118
11 reactions and 16 genes.
Reactions are grouped by the subsystem they have in other AGORA2 strains.

1. Carbamoyl-Phosphate Synthase (Glutamine-Hydrolysing) (CBPS), EC 6.3.5.5
   2 ATP + L-glutamine + H2O + Bicarbonate -> 2 ADP + Carbamoyl phosphate + L-glutamate + 2 H+ + phosphate  (cytoplasm)
   Genes: 695562.4.1159_1.peg or 695562.4.1160_4.peg or 695562.4.1391_1.peg or 695562.4.1392_4.peg

2. aspartate carbamoyltransferase (ASPCT), EC 2.1.3.2
   L-aspartate + Carbamoyl phosphate -> N-Carbamoyl-L-aspartate + H+ + phosphate  (cytoplasm)
   Genes: 695562.4.1394_5.peg

3. Dihydroorotase (DHORTS), EC 3.5.2.3
   (S)-dihydroorotate + H2O <-> N-Carbamoyl-L-aspartate + H+  (cytoplasm)
   Genes: 695562.4.1393_6.peg

4. CTP Synthase (Glutamine) (CTPS2), EC 6.3.4.2
   ATP + L-glutamine + H2O + UTP -> ADP + CTP + L-glutamate + 2 H+ + phosphate  (cytoplasm)
   Genes: 695562.4.236_19.peg

5. Fumarate dependent DHORD (DHORDfum), EC 1.3.98.1
   (S)-dihydroorotate + Fumarate -> Orotate + Succinate  (cytoplasm)
   Genes: 695562.4.1396_9.peg

6. Orotidine-5-phosphate pyrophosphate phosphoribosyltransferase (OROTPT), EC 2.4.2.10
   Orotate + 5-Phospho-alpha-D-ribose 1-diphosphate -> Orotidine 5-phosphate + Diphosphate  (cytoplasm)
   Genes: 695562.4.1398_13.peg

7. Orotidine-5-Phosphate Decarboxylase (OMPDC), EC 4.1.1.23
   H+ + Orotidine 5-phosphate -> CO2 + UMP  (cytoplasm)
   Genes: 695562.4.1397_14.peg

8. Uridine Kinase (ATP:Uridine) (URIK1), EC 2.7.1.213, 2.7.1.48
   ATP + Uridine -> ADP + H+ + UMP  (cytoplasm)
   Genes: udk or udk

9. uridine kinase (GTP:Uridine) (URIK2), EC 2.7.1.48
   GTP + Uridine -> GDP + H+ + UMP  (cytoplasm)
   Genes: udk or udk

10. uridine kinase (ITP:Uridine) (URIK3), EC 2.7.1.48
   ITP(3-) + Uridine -> H+ + IDP(3-) + UMP  (cytoplasm)
   Genes: udk or udk

11. yUMP synthetase (YUMPS), EC 4.2.1.70
   alpha-D-Ribose 5-phosphate + uracil <-> H2O + Pseudouridine 5-phosphate  (cytoplasm)
   Genes: (truA and truB) or (LAB52_RS04050 and unknown gene and LAB52_RS05840 and unknown genes and (LAB52_RS04870 or LAB52_RS04870))

Genes: 695562.4.1394_5.peg, 695562.4.1159_1.peg, 695562.4.1160_4.peg, 695562.4.1391_1.peg, 695562.4.1392_4.peg, 695562.4.236_19.peg, 695562.4.1396_9.peg, 695562.4.1393_6.peg, 695562.4.1397_14.peg, 695562.4.1398_13.peg, udk, truA, truB, LAB52_RS04050, LAB52_RS05840, LAB52_RS04870